Negative regulation of the PI3K/AKT network

Organism: Plasmodium falciparum
Source: Reactome R-PFA-199418

Inferred computationally, by protein orthology, from the curated human pathway; names of forms and residue numbers follow that pathway's proteins.

Part of: PI3K/AKT Signaling
Contains the pathways:
- PI5P, PP2A and IER3 Regulate PI3K/AKT Signaling

Members (sub-pathways included) (1): PIP5K